One subsystem of EMBL GEMs Xanthomonas oryzae pv oryzae PXO99A, a genome-scale metabolic model of Xanthomonas oryzae pv oryzae PXO99A: 113 reactions and 18 genes.
The model file names no subsystems; reactions are grouped by the subsystem or pathway that their identifiers have in BiGG, VMH, KEGG or MetaCyc, so a group may be only a fragment of its pathway.

1. 2-acyl-glycerophospho-ethanolamine acyltransferase (n-C14:0)
   2-Acyl-sn-glycero-3-phosphoethanolamine (n-C14:0) + ATP + Tetradecanoate (n-C14:0) → AMP + Phosphatidylethanolamine (ditetradecanoyl, n-C14:0) + Diphosphate  (cytosol)
   Genes: WP_011257451.1

2. 2-acyl-glycerophospho-ethanolamine acyltransferase (n-C14:1)
   2-Acyl-sn-glycero-3-phosphoethanolamine (n-C14:1) + ATP + Tetradecenoate (n-C14:1) → AMP + Phosphatidylethanolamine (ditetradec-7-enoyl, n-C14:1) + Diphosphate  (cytosol)
   Genes: WP_011257451.1

3. 2-acyl-glycerophospho-ethanolamine acyltransferase (n-C16:0), EC 2.3.1.40
   2-Acyl-sn-glycero-3-phosphoethanolamine (n-C16:0) + ATP + Hexadecanoate (n-C16:0) → AMP + Phosphatidylethanolamine (dihexadecanoyl, n-C16:0) + Diphosphate  (cytosol)
   Genes: WP_011257451.1

4. 2-acyl-glycerophospho-ethanolamine acyltransferase (n-C18:0), EC 2.3.1.40
   2-Acyl-sn-glycero-3-phosphoethanolamine (n-C18:0) + ATP + Octadecanoate (n-C18:0) → AMP + Phosphatidylethanolamine (dioctadecanoyl, n-C18:0) + Diphosphate  (cytosol)
   Genes: WP_011257451.1

5. Glycerol-3-phosphate dehydrogenase (NADP), EC 1.1.1.94
   Dihydroxyacetone phosphate + H+ + NADPH → Glycerol 3-phosphate + NADP+  (cytosol)
   Genes: WP_011409602.1

6. Glycerol-3-phosphate acyltransferase (C12:0), EC 2.3.1.15
   Dodecanoyl-ACP (n-C12:0ACP) + Glycerol 3-phosphate → 1-dodecanoyl-sn-glycerol 3-phosphate + Acyl carrier protein  (cytosol)
   Genes: WP_011257221.1

7. 1-tetradecanoyl-sn-glycerol 3-phosphate O-acyltransferase (n-C12:0), EC 2.3.1.51
   1-dodecanoyl-sn-glycerol 3-phosphate + Dodecanoyl-ACP (n-C12:0ACP) → Acyl carrier protein + 1,2-didodecanoyl-sn-glycerol 3-phosphate  (cytosol)
   Genes: WP_011409662.1 or WP_011409766.1

8. CDP-diacylglycerol synthetase (n-C12:0), EC 2.7.7.41
   CTP + H+ + 1,2-didodecanoyl-sn-glycerol 3-phosphate → CDP-1,2-didodecanoylglycerol + Diphosphate  (cytosol)
   Genes: WP_014503921.1

9. Phosphatidylglycerol synthase (n-C12:0), EC 2.7.8.5
   CDP-1,2-didodecanoylglycerol + Glycerol 3-phosphate → CMP + H+ + Phosphatidylglycerophosphate (didodecanoyl, n-C12:0)  (cytosol)
   Genes: WP_011258968.1

10. Phosphatidylglycerol phosphate phosphatase (n-C14:0), EC 3.1.3.27
   H2O + Phosphatidylglycerophosphate (didodecanoyl, n-C12:0) → Phosphatidylglycerol (didodecanoyl, n-C12:0) + Phosphate  (cytosol)
   Genes: WP_011260107.1

11. Phosphatidylserine syntase (n-C12:0), EC 2.7.8.8
   CDP-1,2-didodecanoylglycerol + L-Serine → CMP + H+ + Phosphatidylserine (didodecanoyl, n-C12:0)  (cytosol)
   Genes: WP_011407623.1

12. Phosphatidylserine decarboxylase (n-C12:0), EC 4.1.1.65
   H+ + Phosphatidylserine (didodecanoyl, n-C12:0) → CO2 + Phosphatidylethanolamine (didodecanoyl, n-C12:0)  (cytosol)
   Genes: WP_027703264.1

13. Phosphatidate phosphatase (n-C12:0)
   H2O + 1,2-didodecanoyl-sn-glycerol 3-phosphate → 1,2-Diacyl-sn-glycerol (didodecanoyl, n-C12:0) + Phosphate  (cytosol)
   Genes: WP_011260107.1

14. Diacylglycerol kinase (n-C12:0)
   1,2-Diacyl-sn-glycerol (didodecanoyl, n-C12:0) + ATP → ADP + H+ + 1,2-didodecanoyl-sn-glycerol 3-phosphate  (cytosol)
   Genes: WP_011409344.1

15. Glycerol-3-phosphate acyltransferase (C14:0), EC 2.3.1.15
   Glycerol 3-phosphate + Myristoyl-ACP (n-C14:0ACP) → 1-tetradecanoyl-sn-glycerol 3-phosphate + Acyl carrier protein  (cytosol)

16. 1-tetradecanoyl-sn-glycerol 3-phosphate O-acyltransferase (n-C14:0), EC 2.3.1.51
   1-tetradecanoyl-sn-glycerol 3-phosphate + Myristoyl-ACP (n-C14:0ACP) → Acyl carrier protein + 1,2-ditetradecanoyl-sn-glycerol 3-phosphate  (cytosol)
   Genes: WP_011409662.1 or WP_011409766.1

17. CDP-diacylglycerol synthetase (n-C14:0), EC 2.7.7.41
   CTP + H+ + 1,2-ditetradecanoyl-sn-glycerol 3-phosphate → CDP-1,2-ditetradecanoylglycerol + Diphosphate  (cytosol)
   Genes: WP_014503921.1

18. Phosphatidylglycerol synthase (n-C14:0)
   CDP-1,2-ditetradecanoylglycerol + Glycerol 3-phosphate → CMP + H+ + Phosphatidylglycerophosphate (ditetradecanoyl, n-C14:0)  (cytosol)
   Genes: WP_011258968.1

19. Phosphatidylglycerol phosphate phosphatase (n-C14:0)
   H2O + Phosphatidylglycerophosphate (ditetradecanoyl, n-C14:0) → Phosphatidylglycerol (ditetradecanoyl, n-C14:0) + Phosphate  (cytosol)
   Genes: WP_011260107.1

20. Phosphatidate phosphatase (n-C14:0)
   H2O + 1,2-ditetradecanoyl-sn-glycerol 3-phosphate → 1,2-Diacyl-sn-glycerol (ditetradecanoyl, n-C14:0) + Phosphate  (cytosol)
   Genes: WP_011260107.1

21. Diacylglycerol kinase (n-C14:0)
   1,2-Diacyl-sn-glycerol (ditetradecanoyl, n-C14:0) + ATP → ADP + H+ + 1,2-ditetradecanoyl-sn-glycerol 3-phosphate  (cytosol)
   Genes: WP_011409344.1

22. Glycerol-3-phosphate acyltransferase (C16:0), EC 2.3.1.15
   Glycerol 3-phosphate + Palmitoyl-ACP (n-C16:0ACP) → 1-hexadecanoyl-sn-glycerol 3-phosphate + Acyl carrier protein  (cytosol)
   Genes: WP_011257221.1

23. 1-hexadecanoyl-sn-glycerol 3-phosphate O-acyltransferase (n-C16:0), EC 2.3.1.51
   1-hexadecanoyl-sn-glycerol 3-phosphate + Palmitoyl-ACP (n-C16:0ACP) → Acyl carrier protein + 1,2-dihexadecanoyl-sn-glycerol 3-phosphate  (cytosol)
   Genes: WP_011409662.1 or WP_011409766.1

24. CDP-diacylglycerol synthetase (n-C16:0), EC 2.7.7.41
   CTP + H+ + 1,2-dihexadecanoyl-sn-glycerol 3-phosphate → CDP-1,2-dihexadecanoylglycerol + Diphosphate  (cytosol)
   Genes: WP_014503921.1

25. Phosphatidylglycerol synthase (n-C16:0), EC 2.7.8.5
   CDP-1,2-dihexadecanoylglycerol + Glycerol 3-phosphate → CMP + H+ + Phosphatidylglycerophosphate (dihexadecanoyl, n-C16:0)  (cytosol)
   Genes: WP_011258968.1

26. Phosphatidylglycerol phosphate phosphatase (n-C16:0), EC 3.1.3.27
   H2O + Phosphatidylglycerophosphate (dihexadecanoyl, n-C16:0) → Phosphatidylglycerol (dihexadecanoyl, n-C16:0) + Phosphate  (cytosol)
   Genes: WP_011260107.1

27. Phosphatidylserine syntase (n-C16:0), EC 2.7.8.8
   CDP-1,2-dihexadecanoylglycerol + L-Serine → CMP + H+ + Phosphatidylserine (dihexadecanoyl, n-C16:0)  (cytosol)
   Genes: WP_011407623.1

28. Phosphatidylserine decarboxylase (n-C16:0), EC 4.1.1.65
   H+ + Phosphatidylserine (dihexadecanoyl, n-C16:0) → CO2 + Phosphatidylethanolamine (dihexadecanoyl, n-C16:0)  (cytosol)
   Genes: WP_027703264.1

29. Phosphatidate phosphatase (n-C16:0), EC 3.1.3.4
   H2O + 1,2-dihexadecanoyl-sn-glycerol 3-phosphate → 1,2-Diacyl-sn-glycerol (dihexadecanoyl, n-C16:0) + Phosphate  (cytosol)
   Genes: WP_011260107.1

30. Diacylglycerol kinase (n-C16:0), EC 2.7.1.107
   1,2-Diacyl-sn-glycerol (dihexadecanoyl, n-C16:0) + ATP → ADP + H+ + 1,2-dihexadecanoyl-sn-glycerol 3-phosphate  (cytosol)
   Genes: WP_011409344.1

31. Glycerol-3-phosphate acyltransferase (C16:1), EC 2.3.1.15
   Glycerol 3-phosphate + Cis-hexadec-9-enoyl-[acyl-carrier protein] (n-C16:1) → 1-hexadec-9-enoyl-sn-glycerol 3-phosphate + Acyl carrier protein  (cytosol)
   Genes: WP_011257221.1

32. 1-hexadec-7-enoyl-sn-glycerol 3-phosphate O-acyltransferase (n-C16:1), EC 2.3.1.51
   1-hexadec-9-enoyl-sn-glycerol 3-phosphate + Cis-hexadec-9-enoyl-[acyl-carrier protein] (n-C16:1) → Acyl carrier protein + 1,2-dihexadec-9-enoyl-sn-glycerol 3-phosphate  (cytosol)
   Genes: WP_011409662.1 or WP_011409766.1

33. CDP-diacylglycerol synthetase (n-C16:1), EC 2.7.7.41
   CTP + H+ + 1,2-dihexadec-9-enoyl-sn-glycerol 3-phosphate → CDP-1,2-dihexadec-9-enoylglycerol + Diphosphate  (cytosol)
   Genes: WP_014503921.1

34. Phosphatidylglycerol synthase (n-C16:1), EC 2.7.8.5
   CDP-1,2-dihexadec-9-enoylglycerol + Glycerol 3-phosphate → CMP + H+ + Phosphatidylglycerophosphate (dihexadec-9-enoyl, n-C16:1)  (cytosol)
   Genes: WP_011258968.1

35. Phosphatidylglycerol phosphate phosphatase (n-C16:1), EC 3.1.3.27
   H2O + Phosphatidylglycerophosphate (dihexadec-9-enoyl, n-C16:1) → Phosphatidylglycerol (dihexadec-9-enoyl, n-C16:1) + Phosphate  (cytosol)
   Genes: WP_011260107.1

36. Phosphatidylserine syntase (n-C16:1), EC 2.7.8.8
   CDP-1,2-dihexadec-9-enoylglycerol + L-Serine → CMP + H+ + Phosphatidylserine (dihexadec-9-enoyl, n-C16:1)  (cytosol)
   Genes: WP_011407623.1

37. Phosphatidylserine decarboxylase (n-C16:1), EC 4.1.1.65
   H+ + Phosphatidylserine (dihexadec-9-enoyl, n-C16:1) → CO2 + Phosphatidylethanolamine (dihexadec-9enoyl, n-C16:1)  (cytosol)
   Genes: WP_027703264.1

38. Phosphatidate phosphatase (n-C16:1)
   H2O + 1,2-dihexadec-9-enoyl-sn-glycerol 3-phosphate → 1,2-Diacyl-sn-glycerol (dihexadec-9-enoyl, n-C16:1) + Phosphate  (cytosol)
   Genes: WP_011260107.1

39. Diacylglycerol kinase (n-C16:1)
   1,2-Diacyl-sn-glycerol (dihexadec-9-enoyl, n-C16:1) + ATP → ADP + H+ + 1,2-dihexadec-9-enoyl-sn-glycerol 3-phosphate  (cytosol)
   Genes: WP_011409344.1

40. Glycerol-3-phosphate acyltransferase (C18:0), EC 2.3.1.15
   Glycerol 3-phosphate + Octadecanoyl-ACP (n-C18:0ACP) → 1-octadecanoyl-sn-glycerol 3-phosphate + Acyl carrier protein  (cytosol)
   Genes: WP_011257221.1

41. 1-octadecanoyl-sn-glycerol 3-phosphate O-acyltransferase (n-C18:0), EC 2.3.1.51
   1-octadecanoyl-sn-glycerol 3-phosphate + Octadecanoyl-ACP (n-C18:0ACP) → Acyl carrier protein + 1,2-dioctadecanoyl-sn-glycerol 3-phosphate  (cytosol)
   Genes: WP_011409662.1 or WP_011409766.1

42. CDP-diacylglycerol synthetase (n-C18:0), EC 2.7.7.41
   CTP + H+ + 1,2-dioctadecanoyl-sn-glycerol 3-phosphate → CDP-1,2-dioctadecanoylglycerol + Diphosphate  (cytosol)
   Genes: WP_014503921.1

43. Phosphatidylglycerol synthase (n-C18:0), EC 2.7.8.5
   CDP-1,2-dioctadecanoylglycerol + Glycerol 3-phosphate → CMP + H+ + Phosphatidylglycerophosphate (dioctadecanoyl, n-C18:0)  (cytosol)
   Genes: WP_011258968.1

44. Phosphatidylglycerol phosphate phosphatase (n-C18:0), EC 3.1.3.27
   H2O + Phosphatidylglycerophosphate (dioctadecanoyl, n-C18:0) → Phosphatidylglycerol (dioctadecanoyl, n-C18:0) + Phosphate  (cytosol)
   Genes: WP_011260107.1

45. Phosphatidylserine syntase (n-C18:0), EC 2.7.8.8
   CDP-1,2-dioctadecanoylglycerol + L-Serine → CMP + H+ + Phosphatidylserine (dioctadecanoyl, n-C18:0)  (cytosol)
   Genes: WP_011407623.1

46. Phosphatidylserine decarboxylase (n-C18:0), EC 4.1.1.65
   H+ + Phosphatidylserine (dioctadecanoyl, n-C18:0) → CO2 + Phosphatidylethanolamine (dioctadecanoyl, n-C18:0)  (cytosol)
   Genes: WP_027703264.1

47. Phosphatidate phosphatase (n-C18:0)
   H2O + 1,2-dioctadecanoyl-sn-glycerol 3-phosphate → 1,2-Diacyl-sn-glycerol (dioctadecanoyl, n-C18:0) + Phosphate  (cytosol)
   Genes: WP_011260107.1

48. Diacylglycerol kinase (n-C18:0)
   1,2-Diacyl-sn-glycerol (dioctadecanoyl, n-C18:0) + ATP → ADP + H+ + 1,2-dioctadecanoyl-sn-glycerol 3-phosphate  (cytosol)
   Genes: WP_011409344.1

49. Glycerol-3-phosphate acyltransferase (C18:1), EC 2.3.1.15
   Glycerol 3-phosphate + Cis-octadec-11-enoyl-[acyl-carrier protein] (n-C18:1) → 1-octadec-11-enoyl-sn-glycerol 3-phosphate + Acyl carrier protein  (cytosol)
   Genes: WP_011257221.1

50. 1-octadec-7-enoyl-sn-glycerol 3-phosphate O-acyltransferase (n-C18:1), EC 2.3.1.51
   1-octadec-11-enoyl-sn-glycerol 3-phosphate + Cis-octadec-11-enoyl-[acyl-carrier protein] (n-C18:1) → Acyl carrier protein + 1,2-dioctadec-11-enoyl-sn-glycerol 3-phosphate  (cytosol)
   Genes: WP_011409662.1 or WP_011409766.1

51. CDP-diacylglycerol synthetase (n-C18:1), EC 2.7.7.41
   CTP + H+ + 1,2-dioctadec-11-enoyl-sn-glycerol 3-phosphate → CDP-1,2-dioctadec-11-enoylglycerol + Diphosphate  (cytosol)
   Genes: WP_014503921.1

52. Phosphatidylglycerol synthase (n-C18:1), EC 2.7.8.5
   CDP-1,2-dioctadec-11-enoylglycerol + Glycerol 3-phosphate → CMP + H+ + Phosphatidylglycerophosphate (dioctadec-11-enoyl, n-C18:1)  (cytosol)
   Genes: WP_011258968.1

53. Phosphatidylglycerol phosphate phosphatase (n-C18:1), EC 3.1.3.27
   H2O + Phosphatidylglycerophosphate (dioctadec-11-enoyl, n-C18:1) → Phosphatidylglycerol (dioctadec-11-enoyl, n-C18:1) + Phosphate  (cytosol)
   Genes: WP_011260107.1

54. Phosphatidylserine syntase (n-C18:1), EC 2.7.8.8
   CDP-1,2-dioctadec-11-enoylglycerol + L-Serine → CMP + H+ + Phosphatidylserine (dioctadec-11-enoyl, n-C18:1)  (cytosol)
   Genes: WP_011407623.1

55. Phosphatidylserine decarboxylase (n-C18:1), EC 4.1.1.65
   H+ + Phosphatidylserine (dioctadec-11-enoyl, n-C18:1) → CO2 + Phosphatidylethanolamine (dioctadec-11-enoyl, n-C18:1)  (cytosol)
   Genes: WP_027703264.1

56. Phosphatidate phosphatase (n-C18:1)
   H2O + 1,2-dioctadec-11-enoyl-sn-glycerol 3-phosphate → 1,2-Diacyl-sn-glycerol (dioctadec-11-enoyl, n-C18:1) + Phosphate  (cytosol)
   Genes: WP_011260107.1

57. Diacylglycerol kinase (n-C18:1)
   1,2-Diacyl-sn-glycerol (dioctadec-11-enoyl, n-C18:1) + ATP → ADP + H+ + 1,2-dioctadec-11-enoyl-sn-glycerol 3-phosphate  (cytosol)
   Genes: WP_011409344.1

58. Phosphatidylglycerol synthase (n-C14:1)
   CDP-1,2-ditetradec-7-enoylglycerol + Glycerol 3-phosphate → CMP + H+ + Phosphatidylglycerophosphate (ditetradec-7-enoyl, n-C14:1)  (cytosol)
   Genes: WP_011258968.1

59. Phosphatidylglycerol phosphate phosphatase (n-C14:1)
   H2O + Phosphatidylglycerophosphate (ditetradec-7-enoyl, n-C14:1) → Phosphatidylglycerol (ditetradec-7-enoyl, n-C14:1) + Phosphate  (cytosol)
   Genes: WP_011260107.1

60. Glycerophosphodiester phosphodiesterase (Glycerophosphoglycerol), EC 3.1.4.46
   Glycerophosphoglycerol + H2O → Glycerol + Glycerol 3-phosphate + H+  (cytosol)
   Genes: WP_012445973.1 or WP_041182786.1

61. Phosphatidylglycerol phosphate phosphatase (periplasm, n-C14:0), EC 3.1.3.27
   H2O + Phosphatidylglycerophosphate (didodecanoyl, n-C12:0) → Phosphatidylglycerol (didodecanoyl, n-C12:0) + Phosphate  (periplasm)
   Genes: WP_011260107.1

62. Cardiolipin synthase (periplasmic, n-C12:0)
   2 Phosphatidylglycerol (didodecanoyl, n-C12:0) ⇌ Cardiolipin (tetradodecanoyl, n-C12:0) + Glycerol  (periplasm)
   Genes: WP_011257019.1 or WP_011260772.1 or WP_012446434.1 or WP_012446461.1

63. Cardiolipin hydrolase (periplasm, n-C12:0)
   Cardiolipin (tetradodecanoyl, n-C12:0) + H2O → H+ + 1,2-didodecanoyl-sn-glycerol 3-phosphate + Phosphatidylglycerol (didodecanoyl, n-C12:0)  (periplasm)

64. Phosphatidate phosphatase (periplasmic, n-C12:0)
   H2O + 1,2-didodecanoyl-sn-glycerol 3-phosphate → 1,2-Diacyl-sn-glycerol (didodecanoyl, n-C12:0) + Phosphate  (periplasm)
   Genes: WP_011260107.1

65. Phospholipase A2 (phosphatidate, n-C12:0) (periplasm), EC 3.1.1.4
   H2O + 1,2-didodecanoyl-sn-glycerol 3-phosphate → 1-dodecanoyl-sn-glycerol 3-phosphate + Dodecanoate (n-C12:0) + H+  (periplasm)

66. Lysophospholipase L1 (2-acylglycerophosphotidate, n-C12:0) (periplasm), EC 3.1.1.5
   1-dodecanoyl-sn-glycerol 3-phosphate + H2O → Dodecanoate (n-C12:0) + Glycerol 3-phosphate + H+  (periplasm)
   Genes: WP_012444227.1

67. Cardiolipin synthase (periplasmic, n-C14:0)
   2 Phosphatidylglycerol (ditetradecanoyl, n-C14:0) ⇌ Cardiolipin (tetratetradecanoyl, n-C14:0) + Glycerol  (periplasm)
   Genes: WP_011257019.1 or WP_011260772.1 or WP_012446434.1 or WP_012446461.1

68. Cardiolipin hydrolase (periplasm, n-C14:0)
   Cardiolipin (tetratetradecanoyl, n-C14:0) + H2O → H+ + 1,2-ditetradecanoyl-sn-glycerol 3-phosphate + Phosphatidylglycerol (ditetradecanoyl, n-C14:0)  (periplasm)

69. Phosphatidate phosphatase (periplasmic, n-C14:0)
   H2O + 1,2-ditetradecanoyl-sn-glycerol 3-phosphate → 1,2-Diacyl-sn-glycerol (ditetradecanoyl, n-C14:0) + Phosphate  (periplasm)
   Genes: WP_011260107.1

70. Phospholipase A2 (phosphatidate, n-C14:0) (periplasm), EC 3.1.1.4
   H2O + 1,2-ditetradecanoyl-sn-glycerol 3-phosphate → 1-tetradecanoyl-sn-glycerol 3-phosphate + H+ + Tetradecanoate (n-C14:0)  (periplasm)

71. Lysophospholipase L1 (2-acylglycerophosphotidate, n-C14:0) (periplasm), EC 3.1.1.5
   1-tetradecanoyl-sn-glycerol 3-phosphate + H2O → Glycerol 3-phosphate + H+ + Tetradecanoate (n-C14:0)  (periplasm)
   Genes: WP_012444227.1

72. Cardiolipin synthase (periplasmic, n-C14:1)
   2 Phosphatidylglycerol (ditetradec-7-enoyl, n-C14:1) ⇌ Cardiolipin (tetratetradec-7-enoyl, n-C14:1) + Glycerol  (periplasm)
   Genes: WP_011257019.1 or WP_011260772.1 or WP_012446434.1 or WP_012446461.1

73. Cardiolipin hydrolase (periplasm, n-C14:1)
   Cardiolipin (tetratetradec-7-enoyl, n-C14:1) + H2O → H+ + 1,2-ditetradec-7-enoyl-sn-glycerol 3-phosphate + Phosphatidylglycerol (ditetradec-7-enoyl, n-C14:1)  (periplasm)

74. Phosphatidate phosphatase (periplasmic, n-C14:1)
   H2O + 1,2-ditetradec-7-enoyl-sn-glycerol 3-phosphate → 1,2-Diacyl-sn-glycerol (ditetradec-7-enoyl, n-C14:1) + Phosphate  (periplasm)
   Genes: WP_011260107.1

75. Cardiolipin synthase (periplasmic, n-C16:0)
   2 Phosphatidylglycerol (dihexadecanoyl, n-C16:0) ⇌ Cardiolipin (tetrahexadecanoyl, n-C16:0) + Glycerol  (periplasm)
   Genes: WP_011257019.1 or WP_011260772.1 or WP_012446434.1 or WP_012446461.1

76. Cardiolipin hydrolase (periplasm, n-C16:0)
   Cardiolipin (tetrahexadecanoyl, n-C16:0) + H2O → H+ + 1,2-dihexadecanoyl-sn-glycerol 3-phosphate + Phosphatidylglycerol (dihexadecanoyl, n-C16:0)  (periplasm)

77. Phospholipase A2 (phosphatidate, n-C16:0) (periplasm), EC 3.1.1.4
   H2O + 1,2-dihexadecanoyl-sn-glycerol 3-phosphate → 1-hexadecanoyl-sn-glycerol 3-phosphate + H+ + Hexadecanoate (n-C16:0)  (periplasm)

78. Lysophospholipase L1 (2-acylglycerophosphotidate, n-C16:0) (periplasm), EC 3.1.1.5
   1-hexadecanoyl-sn-glycerol 3-phosphate + H2O → Glycerol 3-phosphate + H+ + Hexadecanoate (n-C16:0)  (periplasm)
   Genes: WP_012444227.1

79. Cardiolipin synthase (periplasmic, n-C16:1)
   2 Phosphatidylglycerol (dihexadec-9-enoyl, n-C16:1) ⇌ Cardiolipin (tetrahexadec-9-enoyl, n-C16:1) + Glycerol  (periplasm)
   Genes: WP_011257019.1 or WP_011260772.1 or WP_012446434.1 or WP_012446461.1

80. Cardiolipin hydrolase (periplasm, n-C16:1)
   Cardiolipin (tetrahexadec-9-enoyl, n-C16:1) + H2O → H+ + 1,2-dihexadec-9-enoyl-sn-glycerol 3-phosphate + Phosphatidylglycerol (dihexadec-9-enoyl, n-C16:1)  (periplasm)

81. Phosphatidate phosphatase (periplasmic, n-C16:1)
   H2O + 1,2-dihexadec-9-enoyl-sn-glycerol 3-phosphate → 1,2-Diacyl-sn-glycerol (dihexadec-9-enoyl, n-C16:1) + Phosphate  (periplasm)
   Genes: WP_011260107.1

82. Phospholipase A2 (phosphatidate, n-C16:1) (periplasm)
   H2O + 1,2-dihexadec-9-enoyl-sn-glycerol 3-phosphate → 1-hexadec-9-enoyl-sn-glycerol 3-phosphate + H+ + Hexadecenoate (n-C16:1)  (periplasm)

83. Lysophospholipase L1 (2-acylglycerophosphotidate, n-C16:1) (periplasm)
   1-hexadec-9-enoyl-sn-glycerol 3-phosphate + H2O → Glycerol 3-phosphate + H+ + Hexadecenoate (n-C16:1)  (periplasm)
   Genes: WP_012444227.1

84. Cardiolipin synthase (periplasmic, n-C18:0)
   2 Phosphatidylglycerol (dioctadecanoyl, n-C18:0) ⇌ Cardiolipin (tetraoctadecanoyl, n-C18:0) + Glycerol  (periplasm)
   Genes: WP_011257019.1 or WP_011260772.1 or WP_012446434.1 or WP_012446461.1

85. Cardiolipin hydrolase (periplasm, n-C18:0)
   Cardiolipin (tetraoctadecanoyl, n-C18:0) + H2O → H+ + 1,2-dioctadecanoyl-sn-glycerol 3-phosphate + Phosphatidylglycerol (dioctadecanoyl, n-C18:0)  (periplasm)

86. Phospholipase A2 (phosphatidate, n-C18:0) (periplasm), EC 3.1.1.4
   H2O + 1,2-dioctadecanoyl-sn-glycerol 3-phosphate → 1-octadecanoyl-sn-glycerol 3-phosphate + H+ + Octadecanoate (n-C18:0)  (periplasm)

87. Lysophospholipase L1 (2-acylglycerophosphotidate, n-C18:0) (periplasm), EC 3.1.1.5
   1-octadecanoyl-sn-glycerol 3-phosphate + H2O → Glycerol 3-phosphate + H+ + Octadecanoate (n-C18:0)  (periplasm)
   Genes: WP_012444227.1

88. Phospholipase A2 (phosphatidylglycerol, n-C18:0) (periplasm)
   H2O + Phosphatidylglycerol (dioctadecanoyl, n-C18:0) → 1-Acyl-sn-glycero-3-phosphoglycerol (n-C18:0) + H+ + Octadecanoate (n-C18:0)  (periplasm)

89. Lysophospholipase L1 (2-acylglycerophosphoglycerol, n-C18:0) (periplasm)
   1-Acyl-sn-glycero-3-phosphoglycerol (n-C18:0) + H2O → Glycerophosphoglycerol + H+ + Octadecanoate (n-C18:0)  (periplasm)
   Genes: WP_012444227.1

90. Cardiolipin synthase (periplasmic, n-C18:1)
   2 Phosphatidylglycerol (dioctadec-11-enoyl, n-C18:1) ⇌ Cardiolipin (tetraoctadec-11-enoyl, n-C18:1) + Glycerol  (periplasm)
   Genes: WP_011257019.1 or WP_011260772.1 or WP_012446434.1 or WP_012446461.1

91. Cardiolipin hydrolase (periplasm, n-C18:1)
   Cardiolipin (tetraoctadec-11-enoyl, n-C18:1) + H2O → H+ + 1,2-dioctadec-11-enoyl-sn-glycerol 3-phosphate + Phosphatidylglycerol (dioctadec-11-enoyl, n-C18:1)  (periplasm)

92. Phosphatidate phosphatase (periplasmic, n-C18:1)
   H2O + 1,2-dioctadec-11-enoyl-sn-glycerol 3-phosphate → 1,2-Diacyl-sn-glycerol (dioctadec-11-enoyl, n-C18:1) + Phosphate  (periplasm)
   Genes: WP_011260107.1

93. Phospholipase A2 (phosphatidate, n-C18:1) (periplasm)
   H2O + 1,2-dioctadec-11-enoyl-sn-glycerol 3-phosphate → 1-octadec-11-enoyl-sn-glycerol 3-phosphate + H+ + Octadecenoate (n-C18:1)  (periplasm)

94. Lysophospholipase L1 (2-acylglycerophosphotidate, n-C18:1) (periplasm)
   1-octadec-11-enoyl-sn-glycerol 3-phosphate + H2O → Glycerol 3-phosphate + H+ + Octadecenoate (n-C18:1)  (periplasm)
   Genes: WP_012444227.1

95. Phosphatidylglycerol phosphate phosphatase (periplasm, n-C14:0)
   H2O + Phosphatidylglycerophosphate (ditetradecanoyl, n-C14:0) → Phosphatidylglycerol (ditetradecanoyl, n-C14:0) + Phosphate  (periplasm)
   Genes: WP_011260107.1

96. Phosphatidylglycerol phosphate phosphatase (periplasm, n-C14:1)
   H2O + Phosphatidylglycerophosphate (ditetradec-7-enoyl, n-C14:1) → Phosphatidylglycerol (ditetradec-7-enoyl, n-C14:1) + Phosphate  (periplasm)
   Genes: WP_011260107.1

97. Phosphatidylglycerol phosphate phosphatase (periplasm, n-C16:0), EC 3.1.3.27
   H2O + Phosphatidylglycerophosphate (dihexadecanoyl, n-C16:0) → Phosphatidylglycerol (dihexadecanoyl, n-C16:0) + Phosphate  (periplasm)
   Genes: WP_011260107.1

98. Phosphatidylglycerol phosphate phosphatase (periplasm, n-C16:1), EC 3.1.3.27
   H2O + Phosphatidylglycerophosphate (dihexadec-9-enoyl, n-C16:1) → Phosphatidylglycerol (dihexadec-9-enoyl, n-C16:1) + Phosphate  (periplasm)
   Genes: WP_011260107.1

99. Phosphatidylglycerol phosphate phosphatase (periplasm, n-C18:0), EC 3.1.3.27
   H2O + Phosphatidylglycerophosphate (dioctadecanoyl, n-C18:0) → Phosphatidylglycerol (dioctadecanoyl, n-C18:0) + Phosphate  (periplasm)
   Genes: WP_011260107.1

100. Phosphatidylglycerol phosphate phosphatase (periplasm, n-C18:1), EC 3.1.3.27
   H2O + Phosphatidylglycerophosphate (dioctadec-11-enoyl, n-C18:1) → Phosphatidylglycerol (dioctadec-11-enoyl, n-C18:1) + Phosphate  (periplasm)
   Genes: WP_011260107.1

101. Phospholipase A1 (phosphatidylethanolamine, n-C14:0) (periplasm)
   H2O + Phosphatidylethanolamine (ditetradecanoyl, n-C14:0) → 2-Acyl-sn-glycero-3-phosphoethanolamine (n-C14:0) + H+ + Tetradecanoate (n-C14:0)  (periplasm)

102. Phospholipase A1 (phosphatidylethanolamine, n-C14:1) (periplasm)
   H2O + Phosphatidylethanolamine (ditetradec-7-enoyl, n-C14:1) → 2-Acyl-sn-glycero-3-phosphoethanolamine (n-C14:1) + H+ + Tetradecenoate (n-C14:1)  (periplasm)

103. Phospholipase A2 (phosphatidylethanolamine, n-C12:0) (periplasm)
   H2O + Phosphatidylethanolamine (didodecanoyl, n-C12:0) → 1-Acyl-sn-glycero-3-phosphoethanolamine (n-C12:0) + Dodecanoate (n-C12:0) + H+  (periplasm)

104. Lysophospholipase L1 (2-acylglycerophosphoethanolamine, n-C12:0) (periplasm)
   1-Acyl-sn-glycero-3-phosphoethanolamine (n-C12:0) + H2O → Dodecanoate (n-C12:0) + Sn-Glycero-3-phosphoethanolamine + H+  (periplasm)
   Genes: WP_012444227.1

105. Phospholipase A2 (phosphatidylethanolamine, n-C16:0) (periplasm)
   H2O + Phosphatidylethanolamine (dihexadecanoyl, n-C16:0) → 1-Acyl-sn-glycero-3-phosphoethanolamine (n-C16:0) + H+ + Hexadecanoate (n-C16:0)  (periplasm)

106. Lysophospholipase L1 (2-acylglycerophosphoethanolamine, n-C16:0) (periplasm)
   1-Acyl-sn-glycero-3-phosphoethanolamine (n-C16:0) + H2O → Sn-Glycero-3-phosphoethanolamine + H+ + Hexadecanoate (n-C16:0)  (periplasm)
   Genes: WP_012444227.1

107. Phospholipase A2 (phosphatidylethanolamine, n-C16:1) (periplasm)
   H2O + Phosphatidylethanolamine (dihexadec-9enoyl, n-C16:1) → 1-Acyl-sn-glycero-3-phosphoethanolamine (n-C16:1) + H+ + Hexadecenoate (n-C16:1)  (periplasm)

108. Lysophospholipase L1 (2-acylglycerophosphoethanolamine, n-C16:1) (periplasm)
   1-Acyl-sn-glycero-3-phosphoethanolamine (n-C16:1) + H2O → Sn-Glycero-3-phosphoethanolamine + H+ + Hexadecenoate (n-C16:1)  (periplasm)
   Genes: WP_012444227.1

109. Phospholipase A2 (phosphatidylethanolamine, n-C18:0) (periplasm)
   H2O + Phosphatidylethanolamine (dioctadecanoyl, n-C18:0) → 1-Acyl-sn-glycero-3-phosphoethanolamine (n-C18:0) + H+ + Octadecanoate (n-C18:0)  (periplasm)

110. Lysophospholipase L1 (2-acylglycerophosphoethanolamine, n-C18:0) (periplasm)
   1-Acyl-sn-glycero-3-phosphoethanolamine (n-C18:0) + H2O → Sn-Glycero-3-phosphoethanolamine + H+ + Octadecanoate (n-C18:0)  (periplasm)
   Genes: WP_012444227.1

111. Diacylglycerol kinase (n-C14:1)
   1,2-Diacyl-sn-glycerol (ditetradec-7-enoyl, n-C14:1) + ATP → ADP + H+ + 1,2-ditetradec-7-enoyl-sn-glycerol 3-phosphate  (cytosol)
   Genes: WP_011409344.1

112. CDP-diacylglycerol synthetase (n-C14:1), EC 2.7.7.41
   CTP + H+ + 1,2-ditetradec-7-enoyl-sn-glycerol 3-phosphate → CDP-1,2-ditetradec-7-enoylglycerol + Diphosphate  (cytosol)
   Genes: WP_014503921.1

113. Phosphatidate phosphatase (n-C14:1)
   H2O + 1,2-ditetradec-7-enoyl-sn-glycerol 3-phosphate → 1,2-Diacyl-sn-glycerol (ditetradec-7-enoyl, n-C14:1) + Phosphate  (cytosol)
   Genes: WP_011260107.1

Genes: WP_011257451.1, WP_011409662.1, WP_011409766.1, WP_011257019.1, WP_011260772.1, WP_012446434.1, WP_012446461.1, WP_011409344.1, WP_014503921.1, WP_011257221.1, WP_011409602.1, WP_012445973.1, WP_041182786.1, WP_012444227.1, WP_011260107.1, WP_011258968.1, WP_027703264.1, WP_011407623.1

Subsystem: Glycerophospholipid metabolism